RNA polymerase - Oceanobacillus sp. 143
KEGG pathway ocb03020
Organism: Oceanobacillus sp. 143 (Prokaryotes > Bacteria > Bacillati > Bacillota)
Projected from a reference pathway through KEGG orthologs, so not all of it need apply to this organism.
Class: Genetic Information Processing > Transcription

Genes
rpoC (CV093_00625): DNA-directed RNA polymerase subunit beta' [K03046; EC 2.7.7.6]
CV093_00795: DNA-directed RNA polymerase subunit alpha [K03040; EC 2.7.7.6]
CV093_09350: DNA-directed RNA polymerase subunit omega [K03060; EC 2.7.7.6]
